Organism: Pseudomonas saudiphocaensis. Proteins placed by automatic annotation (unreviewed entries).

Sub-pathway: isopentenyl diphosphate from 1-deoxy-D-xylulose 5-phosphate
Step 1 of 6: 1-deoxy-D-xylulose-5-phosphate reductoisomerase (EC 1.1.1.267). Genes: dxr (BN1079_01495, A0A078LNV8)
  2-C-methyl-D-erythritol 4-phosphate + NADP(+) = 1-deoxy-D-xylulose 5-phosphate + NADPH + H(+) [RHEA:13717]
Step 2 of 6: 2-C-methyl-D-erythritol 4-phosphate cytidylyltransferase (EC 2.7.7.60). Genes: ispD (BN1079_01479, A0A078LV34)
  2-C-methyl-D-erythritol 4-phosphate + CTP + H(+) = 4-CDP-2-C-methyl-D-erythritol + diphosphate [RHEA:13429]
Step 3 of 6: 4-(cytidine 5'-diphospho)-2-C-methyl-D-erythritol kinase (EC 2.7.1.148). Genes: ipk (BN1079_00009, A0A078LQU7)
  4-CDP-2-C-methyl-D-erythritol + ATP = 4-CDP-2-C-methyl-D-erythritol 2-phosphate + ADP + H(+) [RHEA:18437]
Step 4 of 6: 2-C-methyl-D-erythritol 2,4-cyclodiphosphate synthase (EC 4.6.1.12). Genes: ispF (BN1079_00055, A0A078LQZ2)
  4-CDP-2-C-methyl-D-erythritol 2-phosphate = 2-C-methyl-D-erythritol 2,4-cyclic diphosphate + CMP [RHEA:23864]
Step 5 of 6: (E)-4-hydroxy-3-methylbut-2-enyl-diphosphate synthase (flavodoxin) (EC 1.17.7.3). Genes: ispG (BN1079_01306, A0A078LUM2)
  (2E)-4-hydroxy-3-methylbut-2-enyl diphosphate + oxidized [flavodoxin] + H2O + 2 H(+) = 2-C-methyl-D-erythritol 2,4-cyclic diphosphate + reduced [flavodoxin] [RHEA:43604]
Step 6 of 6: 4-hydroxy-3-methylbut-2-enyl diphosphate reductase (EC 1.17.7.4). Genes: lytB (BN1079_03090, A0A078M106)
  dimethylallyl diphosphate + 2 oxidized [2Fe-2S]-[ferredoxin] + H2O = (2E)-4-hydroxy-3-methylbut-2-enyl diphosphate + 2 reduced [2Fe-2S]-[ferredoxin] + 2 H(+) [RHEA:24825]
  isopentenyl diphosphate + 2 oxidized [2Fe-2S]-[ferredoxin] + H2O = (2E)-4-hydroxy-3-methylbut-2-enyl diphosphate + 2 reduced [2Fe-2S]-[ferredoxin] + 2 H(+) [RHEA:24488]

Pathway: isopentenyl diphosphate biosynthesis via DXP pathway (isoprenoid biosynthesis) in Pseudomonas saudiphocaensis.
